Target: TRBV29-1
Organism: Homo sapiens
Evidence: text mining, prediction, high-throughput screens or automatic expansion of pathway diagrams; not curated as such by hand
Identifier: A0A5B7
Protein name: T cell receptor beta variable 29-1

Text-mined or predicted regulation:
1. Transcription factors without a cited paper, each regulates transcription of TRBV29-1: CTCF [PAZAR, DoRothEA confidence D]

Intercellular roles and location: plasma membrane, receptor